Pathway: Cationic antimicrobial peptide (CAMP) resistance - Elusimicrobium posterum
KEGG pathway epm01503
Organism: Elusimicrobium posterum (Prokaryotes > Bacteria > Elusimicrobiota > Elusimicrobium)
Derived from the reference map by orthology, which does not show that the pathway is active here.
Only part of this genome's gene assignments is listed here.
Class: Human Diseases > Drug resistance: antimicrobial

Cationic antimicrobial peptides (CAMPs) play an important role in host defense against microbial infection and are key components of the innate immune response. These are found among all classes of life ranging from prokaryotes to humans. In addition to the natural peptides, thousands of synthetic variants have been produced. CAMPs weaken the integrity of the bacterial inner and outer membranes and subsequently kill bacterial cells. On the other hand, bacteria have developed a number of mechanisms against CAMPs. These resistance mechanisms include decreased affinity to CAMPs by substitution of anionic cell surface constituents with cationic molecules; biosynthesis and crosslinking of cell envelope components; external trapping mechanisms that bind or neutralize the CAMPs by direct secretion of proteins, or the release of CAMPs binding molecules from the host cell surface; membrane efflux pumps; and production of peptidases.

## Genes
- Dip510_000677: HAE1 family hydrophobic/amphiphilic exporter-1 [K18138]
